MapMan bin: Cellular respiration > oxidative phosphorylation > NADH dehydrogenase complex > module Q (electron output) > component NQO6/PSST
Species: Marchantia polymorpha
Database: MapMan bin assignment (MapMan store resource 538)
Identifier: 2.4.1.2.3
Parent bin: Cellular respiration > oxidative phosphorylation > NADH dehydrogenase complex > module Q (electron output)

Genes assigned to this bin (1):
- mapoly0042s0039
